phaeogem Aureococcus anophagefferens: norspermidine biosynthesis
Organism: Aureococcus anophagefferens
3 reactions and 6 genes.

1. L-2,4-diaminobutanoate carboxy-lyase (4.1.1.86-RXN)
   H+ + L-2,4-diaminobutanoate => propane-1,3-diamine + CO2  (cytosol)
   Genes: EGB02687

2. L-Aspartate-4-semialdehyde:NADP+ oxidoreductase (phosphorylating) (ASPARTATE-SEMIALDEHYDE-DEHYDROGENASE-RXN)
   L-aspartate 4-semialdehyde + phosphate + NADP+ <=> L-aspartyl-4-phosphate + NADPH + H+  (cytosol)
   Genes: (EGB05362) or (EGB06105)

3. ATP:L-aspartate 4-phosphotransferase (ASPARTATEKIN-RXN)
   L-aspartate + ATP => L-aspartyl-4-phosphate + ADP  (cytosol)
   Genes: (EGB10467) or (EGB05115) or (EGB08471)

Genes: EGB02687, EGB05362, EGB06105, EGB10467, EGB05115, EGB08471